GMP biosynthesis in Tepidimonas sediminis

Class: Purine metabolism. Proteins placed by automatic annotation (unreviewed entries).

Sub-pathway: GMP from XMP (L-Gln route)
Step 1 of 1: GMP synthase (glutamine-hydrolyzing) (EC 6.3.5.2). Genes: guaA_1 (Tsedi_00285, A0A554WV51)
  XMP + L-glutamine + ATP + H2O = GMP + L-glutamate + AMP + diphosphate + 2 H(+) [RHEA:11680]
